A KEGG organism pathway
Organism: Nitrospirillum viridazoti (Prokaryotes > Bacteria > Alphaproteobacteria > Nitrospirillum)
Derived from the reference map by orthology, which does not show that the pathway is active here.

Reaction sequence 1
(1) D-Fructose 6-phosphate + D-Glyceraldehyde 3-phosphate <=> D-Erythrose 4-phosphate + D-Xylulose 5-phosphate (R01067, EC 2.2.1.1). Catalysed by transketolase: tkt (Y958_09560), tkt (Y958_13955).
(2) D-Erythrose 4-phosphate + D-Fructose 6-phosphate <=> Sedoheptulose 7-phosphate + D-Glyceraldehyde 3-phosphate. Sedoheptulose 7-phosphate + D-Glyceraldehyde 3-phosphate <=> D-Erythrose 4-phosphate + D-Fructose 6-phosphate (R08575, EC 2.2.1.2). Catalysed by transaldolase: fsa (Y958_10785).
(3) Sedoheptulose 7-phosphate + D-Glyceraldehyde 3-phosphate <=> D-Ribose 5-phosphate + D-Xylulose 5-phosphate (R01641, EC 2.2.1.1). Catalysed by transketolase: tkt.
(4) D-Xylulose 5-phosphate <=> D-Ribulose 5-phosphate. D-Ribulose 5-phosphate <=> D-Xylulose 5-phosphate (R01529, EC 5.1.3.1). Catalysed by ribulose-phosphate 3-epimerase: Y958_02290, Y958_13930.
(5) D-Ribulose 5-phosphate <=> D-Ribose 5-phosphate. D-Ribose 5-phosphate <=> D-Ribulose 5-phosphate (R01056, EC 5.3.1.6). Catalysed by ribose 5-phosphate isomerase B: rpiB (Y958_07150).

Reaction sequence 2 (genes listed for only part of it)
(1) beta-D-Glucose 6-phosphate => D-Glucono-1,5-lactone 6-phosphate. beta-D-Glucose 6-phosphate + NADP+ <=> D-Glucono-1,5-lactone 6-phosphate + NADPH + H+ (R02736, EC 1.1.1.363, 1.1.1.49). Catalysed by glucose-6-phosphate 1-dehydrogenase: zwf (Y958_18505). Alternatively: beta-D-Glucose 6-phosphate + NAD+ <=> D-Glucono-1,5-lactone 6-phosphate + NADH + H+ (R10907, EC 1.1.1.363). Catalysed by glucose-6-phosphate 1-dehydrogenase: zwf.
(2) D-Glucono-1,5-lactone 6-phosphate => 6-Phospho-D-gluconate. Reaction R02035. No gene is listed for this step.
(3) 6-Phospho-D-gluconate => D-Ribulose 5-phosphate. Reaction R01528 or R10221. No gene is listed for this step.
(4) D-Ribulose 5-phosphate <=> D-Xylulose 5-phosphate. Reaction R01529 (Y958_02290, Y958_13930), as in step 4 of reaction sequence 1.
(5) From the product of step 3: D-Ribulose 5-phosphate <=> D-Ribose 5-phosphate. Reaction R01056 (rpiB), as in step 5 of reaction sequence 1.
(6) D-Ribose 5-phosphate + D-Xylulose 5-phosphate <=> Sedoheptulose 7-phosphate + D-Glyceraldehyde 3-phosphate. Reaction R01641 (tkt), as in step 3 of reaction sequence 1.
(7) Sedoheptulose 7-phosphate + D-Glyceraldehyde 3-phosphate <=> D-Erythrose 4-phosphate + D-Fructose 6-phosphate. Reaction R08575 (fsa), as in step 2 of reaction sequence 1.
(8) D-Erythrose 4-phosphate + D-Xylulose 5-phosphate <=> D-Fructose 6-phosphate + D-Glyceraldehyde 3-phosphate. Reaction R01067 (tkt), as in step 1 of reaction sequence 1.
(9) D-Fructose 6-phosphate <=> alpha-D-Glucose 6-phosphate. alpha-D-Glucose 6-phosphate <=> D-Fructose 6-phosphate (R13199, EC 5.3.1.9). Catalysed by glucose-6-phosphate isomerase: Y958_03350.
(10) alpha-D-Glucose 6-phosphate <=> beta-D-Glucose 6-phosphate (R02739, EC 5.3.1.9). Catalysed by glucose-6-phosphate isomerase: Y958_03350.

Reaction sequence 3 (genes listed for only part of it)
(1) beta-D-Glucose 6-phosphate => D-Glucono-1,5-lactone 6-phosphate. Reaction R02736 (zwf), as in step 1 of reaction sequence 2.
(2) D-Glucono-1,5-lactone 6-phosphate => 6-Phospho-D-gluconate. Reaction R02035. No gene is listed for this step.
(3) 6-Phospho-D-gluconate => 2-Dehydro-3-deoxy-6-phospho-D-gluconate. 6-Phospho-D-gluconate <=> 2-Dehydro-3-deoxy-6-phospho-D-gluconate + H2O (R02036, EC 4.2.1.12). Catalysed by phosphogluconate dehydratase: Y958_18500.
(4) 2-Dehydro-3-deoxy-6-phospho-D-gluconate <=> D-Glyceraldehyde 3-phosphate + Pyruvate (R05605, EC 4.1.2.14). Catalysed by 2-dehydro-3-deoxyphosphogluconate aldolase / (4S)-4-hydroxy-2-oxoglutarate aldolase: Y958_18495.

Reaction sequence 4 (genes listed for only part of it)
(1) D-Ribulose 5-phosphate + Formaldehyde <=> D-arabino-Hex-3-ulose 6-phosphate. Reaction R05338. No gene is listed for this step.
(2) D-arabino-Hex-3-ulose 6-phosphate <=> D-Fructose 6-phosphate. Reaction R05339. No gene is listed for this step.
(3) D-Fructose 6-phosphate => D-Fructose 1,6-bisphosphate. ATP + D-Fructose 6-phosphate <=> ADP + D-Fructose 1,6-bisphosphate (R00756, EC 2.7.1.11). Catalysed by ATP-dependent phosphofructokinase / diphosphate-dependent phosphofructokinase: Y958_09775.
(4) D-Fructose 1,6-bisphosphate <=> D-Glyceraldehyde 3-phosphate. D-Fructose 1,6-bisphosphate <=> Glycerone phosphate + D-Glyceraldehyde 3-phosphate (R01068, EC 4.1.2.13). Catalysed by fructose-bisphosphate aldolase, class II: Y958_13950; fructose-bisphosphate aldolase, class I: Y958_09580.

Further reactions
  D-Ribose 5-phosphate <=> 5-Phospho-alpha-D-ribose 1-diphosphate. ATP + D-Ribose 5-phosphate <=> AMP + 5-Phospho-alpha-D-ribose 1-diphosphate (R01049, EC 2.7.6.1). Catalysed by ribose-phosphate pyrophosphokinase: Y958_03180, Y958_26800.
  2-Dehydro-3-deoxy-D-gluconate => 2-Dehydro-3-deoxy-6-phospho-D-gluconate. ATP + 2-Dehydro-3-deoxy-D-gluconate <=> ADP + 2-Dehydro-3-deoxy-6-phospho-D-gluconate (R01541, EC 2.7.1.45). Catalysed by 2-dehydro-3-deoxygluconokinase: Y958_07575.
  D-Fructose 6-phosphate <=> D-Fructose 1,6-bisphosphate. Diphosphate + D-Fructose 6-phosphate <=> Orthophosphate + D-Fructose 1,6-bisphosphate (R00764, EC 2.7.1.90). Catalysed by ATP-dependent phosphofructokinase / diphosphate-dependent phosphofructokinase: Y958_09775.
  D-Fructose 1,6-bisphosphate => D-Fructose 6-phosphate. D-Fructose 1,6-bisphosphate + H2O <=> D-Fructose 6-phosphate + Orthophosphate (R00762, EC 3.1.3.11). Catalysed by fructose-1,6-bisphosphatase I: Y958_13965; fructose-1,6-bisphosphatase II / sedoheptulose-1,7-bisphosphatase: glpX (Y958_14475).
  alpha-D-Glucose 6-phosphate <=> beta-D-Fructose 6-phosphate (R02740, EC 5.3.1.9). Catalysed by glucose-6-phosphate isomerase: Y958_03350.
  D-Gluconic acid => 2-Keto-D-gluconic acid. D-Gluconic acid + FAD <=> 2-Keto-D-gluconic acid + FADH2 (R01741, EC 1.1.99.3). Catalysed by gluconate 2-dehydrogenase alpha chain: Y958_29560; gluconate 2-dehydrogenase gamma chain: Y958_29555.
  D-Ribose <=> D-Ribose 5-phosphate. ATP + D-Ribose <=> ADP + D-Ribose 5-phosphate (R01051, EC 2.7.1.15). Catalysed by ribokinase: Y958_02710.
  2-Deoxy-D-ribose 5-phosphate <=> D-Glyceraldehyde 3-phosphate. 2-Deoxy-D-ribose 5-phosphate <=> D-Glyceraldehyde 3-phosphate + Acetaldehyde (R01066, EC 4.1.2.4). Catalysed by deoxyribose-phosphate aldolase: deoC (Y958_01970).
  Deoxyribose <=> 2-Deoxy-D-ribose 5-phosphate. 2-Deoxy-D-ribose 5-phosphate + ADP <=> Deoxyribose + ATP (R02750, EC 2.7.1.15). Catalysed by ribokinase: Y958_02710.
  D-Glucose => D-Glucono-1,5-lactone. D-Glucose + Ubiquinone <=> D-Glucono-1,5-lactone + Ubiquinol (R06620, EC 1.1.5.2). Catalysed by quinoprotein glucose dehydrogenase: Y958_25010, Y958_25850.

The pathway described above: Pentose phosphate pathway - Nitrospirillum viridazoti
KEGG pathway nao00030
Class: Metabolism > Carbohydrate metabolism

Modules complete in this genome
  Glucuronate degradation, glucuronate => pyruvate + glyceraldehyde-3P (M00061)
  PRPP biosynthesis, ribose-5P => PRPP (M00005)
  Pentose phosphate pathway, non-oxidative phase, fructose-6P => ribose-5P (M00007)
